# IgSF CAM signaling - Chelonoidis abingdonii (Abingdon island giant tortoise)
KEGG pathway cabi04517
Organism: Chelonoidis abingdonii (Abingdon island giant tortoise) (Eukaryotes > Animals > Reptiles > Testudines)
Derived from the reference map by orthology, which does not show that the pathway is active here.

[Interactions and regulation (reference wiring, genes placed by orthology)]
* NRCAM binds NRCAM.
* NRCAM activates the complex of NRP2 + PLXNA1/PLXNA2/PLXNA4, ANK2/ANK3, EZR and KCNQ2/KCNQ3.
* ANK2/ANK3 binds SPTBN1 group (SPTBN1, SPTBN5, SPTBN4, SPTAN1, SPTBN2).
* EZR binds ACTB group (ACTB, ACTRT3, ACTL8, ACTG1, ACTBL2, 116819599 [ACTB_G1], 116820837 [ACTB_G1], 116834747 [ACTB_G1], 116836264 [ACTB_G1], 116836306 [ACTB_G1]).
* PTK2 activates FYN/FGR/SRC.
* FYN/FGR/SRC activates RHOA/116818892 [RHOA].
* 116834309 [F11R]/116834316 [F11R] binds 116834309 [F11R]/116834316 [F11R].
* 116834309 [F11R]/116834316 [F11R] activates AFDN, RAPGEF6/RAPGEF2, the complex of PARD3 + PARD6A/PARD6G/PARD6B + PRKCI and TJP1/TJP2.
* RAPGEF6/RAPGEF2 activates RAP1B.
* AFDN activates RAP1B.
* NFASC binds NRCAM.
* CNTN1/CNTN2 binds NRCAM.
* GLDN binds NRCAM.
* NTN3/NTN1/116832365 [NTN1] binds UNC5C group (UNC5C, UNC5A, UNC5D, UNC5B).
* UNC5C group activates PTPN11/116824594 [PTPN11].
* SRC activates UNC5C group by phosphorylation.
* PTK2 activates UNC5C group by phosphorylation.
* PAK1 activates CDC42 and RAC1.
* PLCG1/PLCG2/116815149 [PLCG1] activates D-myo-Inositol 1,4,5-trisphosphate.
* ITGA5/ITGB3 binds 116834309 [F11R]/116834316 [F11R].
* ITGAL/ITGB2 binds 116834309 [F11R]/116834316 [F11R].
* JAM2/JAM3 binds JAM2.
* JAM2 activates the complex of PARD3 + PARD6A/PARD6G/PARD6B + PRKCI and TJP1/TJP2.
* ITGA4/ITGB1 binds JAM2.
* JAM2/JAM3 binds JAM3.
* JAM3 activates the complex of PARD3 + PARD6A/PARD6G/PARD6B + PRKCI and TJP1/TJP2.
* CXADR binds JAM3.
* ITGB2/116815115 [ITGAM] binds JAM3.
* GLDN binds NFASC.
* NFASC activates ANK2/ANK3, EZR and SCN8A.
* MAP2 binds TUBA8 group (TUBA8, TUBB3, TUBB4B, TUBB1, TUBB6, TUBB4A, TUBB, 116815630 [TUBA], 116827755 [TUBA], 116827756 [TUBA], 116830675 [TUBA], 116831562 [TUBA], 116835050 [TUBA], 116835051 [TUBA], 116835056 [TUBA], 116839928 [TUBA], 116835510 [TUBB], 116835511 [TUBB]).
* SLIT2 binds ROBO1/ROBO2.
* ROBO1/ROBO2 activates SRGAP1/SRGAP3/SRGAP2 and ABL1.
* ROBO1/ROBO2 inhibits AKT1/AKT2/AKT3.
* ABL1 inhibits CTNNB1 by phosphorylation.
* CTNNB1 binds CDH2.
* SRGAP1/SRGAP3/SRGAP2 inhibits CDC42 and RHOA/116818892 [RHOA].
* AKT1/AKT2/AKT3 inhibits GSK3B by phosphorylation.
* GSK3B inhibits CTNNB1 by phosphorylation.
* ROBO3 activates ROBO1/ROBO2.
* ITGB2 binds JAM3.
* ITGA5/ITGB3 binds JAM3.
* IGSF5 binds IGSF5.
* IGSF5 activates MAGI1.
* JAML/JAM3 binds CXADR.
* CXADR activates TJP1, MPDZ, MAGI1 and RAPGEF6.
* MAGI1 activates RAP1B.
* RAPGEF6 activates RAP1B.
* CXADR binds CXADR.
* NRCAM binds NFASC.
* The complex of CNTNAP1 + CNTN1 binds NFASC.
* SLIT2 binds ROBO2.
* ROBO2 activates SRGAP1/SRGAP3/SRGAP2.
* SRGAP1/SRGAP3/SRGAP2 inhibits the complex of MYH9 group (MYH9, MYH11, MYH10, 116832354 [MYH9s]) + MYL9 group (MYL9, MYL6B, MYL6, 116830661 [MYL12], 116830662 [MYL12]).
* The complex of WASL + PAK4 group (PAK4, PAK6, PAK1, PAK2, PAK3, PAK5) activates ACTB group.
* ESAM binds ESAM.
* ESAM activates MAGI1.
* CLMP binds CLMP.
* CLMP activates TJP1.
* JAML binds JAML.
* CXADR binds JAML.
* CNTN1 binds CNTN1.
* CNTN1 activates EPB41L1/EPB41L2/EPB41L3 and FYN/FGR.
* EPB41L1/EPB41L2/EPB41L3 binds SPTAN1/SPTBN2.
* NFASC binds CNTN1.
* NRCAM binds CNTN1.
* PTPRZ1 binds CNTN1.
* CNTN2 binds CNTN2.
* CNTN2 activates EPB41L1/EPB41L2/EPB41L3, KCNA2 group (KCNA2, KCNA4, KCNA6, 116814746 [KCNA1]) and LYN.
* CNTNAP1 activates CNTN1.
* SLIT2 binds the complex of ROBO1 + ROBO4.
* The complex of ROBO1 + ROBO4 activates UNC5C group, CDC42, PXN and GIT1.
* UNC5C group inhibits KDR.
* GIT1 inhibits ARF6/116822408 [ARF6].
* ARF6/116822408 [ARF6] activates RAC1.
* PXN inhibits ARF6/116822408 [ARF6].
* CDC42 activates BAIAP2/116834911 [BAIAP2].
* BAIAP2/116834911 [BAIAP2] indirectly activates ACTB group.
* ITGA4/ITGB1 binds JAML.
* PTPRD/PTPRF/PTPRS binds PTPRD/PTPRF/PTPRS.
* PTPRD/PTPRF/PTPRS activates PPFIA2/PPFIA1/PPFIA4, the complex of CASKIN1/CASKIN2 + CASK and TRIO.
* PPFIA2/PPFIA1/PPFIA4 activates ERC1, RIMS1, GIT1 and GRIP2/GRIP1.
* TRIO activates RHOA/116818892 [RHOA] and RAC1.
* LRFN5/116822386 [LRFN5] binds PTPRD/PTPRF/PTPRS.
* LRRC4B binds PTPRD/PTPRF/PTPRS.
* LRRC4C binds PTPRF.
* NCAM1/NCAM2 binds CNTN2.
* NRCAM binds CNTN2.
* APP binds CNTN2.
* PTPRZ1 binds CNTN2.
* 116825806 [CNTNAP2] activates CNTN2.
* NPHS1 binds NPHS1 and KIRREL2/KIRREL3/KIRREL1.
* KIRREL2/KIRREL3/KIRREL1 activates CD2AP, TJP1, NCK2, the complex of PARD3 + PARD6A/PARD6G/PARD6B + PRKCI and CASK.
* NCK2 indirectly activates WASL.
* WASL indirectly activates ARPC5L group (ARPC5L, ARPC5, ARPC4, ARPC3, ARPC1B, ARPC1A, ACTR3, ACTR2, ARPC2, 116817569 [ACTR3], 116838795 [ACTR2]).
* ARPC5L group activates ACTB group.
* TJP1 indirectly activates MAGI1.
* MAGI1 activates ACTB group.
* CD2AP indirectly activates NPHS2.
* NPHS2 activates TRPC6 and ACTB group.
* NPHS1 activates CD2AP, TJP1, NCK2 and the complex of PARD3 + PARD6A/PARD6G/PARD6B + PRKCI.
* KIRREL2/KIRREL3/KIRREL1 binds NPHS1 and KIRREL2/KIRREL3/KIRREL1.
* NTRK3 binds PTPRS.
* PTPRS activates CTNNB1 by dephosphorylation.
* CTNNB1 binds CDH1.
* SLITRK1 group (SLITRK1, SLITRK5, SLITRK6, SLITRK2) binds PTPRS.
* IL1RAPL1/IL1RAPL2 binds PTPRD.
* PTPRD activates MTSS2/MTSS1.
* IL1RAP binds PTPRD.
* NLGN4X group (NLGN4X, NLGN1, NLGN2, NLGN3) binds PTPRD.
* MPZ binds MPZ.
* MPZ activates 116828752 [PMP2], PMP22 and MBP.
* FGA/FGB/FGG binds 116832449 [ICAM1].
* 116832449 [ICAM1] indirectly activates PRKCA/PRKCB/116832380 [PRKCG] via Calcium cation.
* 116832449 [ICAM1] indirectly activates RHOA/RAC1/116818892 [RHOA].
* 116832449 [ICAM1] activates MSN/RDX/EZR and ACTN1/ACTN4.
* RHOA/RAC1/116818892 [RHOA] indirectly activates PTK2, BCAR1, PXN and MYLK2 group (MYLK2, MYLK3, MYLK4, MYLK, 116834662 [MYLK]).
* RHOA/RAC1/116818892 [RHOA] activates MSN/RDX/EZR and ACTN1/ACTN4.
* ACTN1/ACTN4 binds ACTB group.
* MSN/RDX/EZR binds ACTB group.
* PRKCA/PRKCB/116832380 [PRKCG] indirectly activates MAPK12 group (MAPK12, MAPK11, MAPK14, MAPK13), MAPK8/MAPK10/MAPK9 and MAPK1.
* ITGB2/116815115 [ITGAM] binds 116832449 [ICAM1].
* ITGAL/ITGB2 binds 116832449 [ICAM1].
* SLITRK1/SLITRK3/SLITRK2 binds PTPRD.
* NECTIN3/NECTIN1/NECTIN4 binds NECTIN1.
* NECTIN1 activates AFDN.
* AFDN activates LMO7, SSX2IP/116824816 [SSX2IP], ACTN1/ACTN4, SORBS1, VCL and CDC42.
* SSX2IP/116824816 [SSX2IP] activates ACTB group.
* LMO7 activates ACTB group.
* ACTN1/ACTN4 activates ACTB group.
* CDC42 indirectly activates IQGAP1.
* RAP1B indirectly activates IQGAP1.
* SORBS1 activates ACTB group.
* VCL activates ACTB group.
* CD96 binds NECTIN1.
* NECTIN3/NECTIN2 binds NECTIN2.
* NECTIN2 activates AFDN.
* TIGIT binds NECTIN2.
* GD1b/D-Galactosyl-N-acetyl-D-galactosaminyl-(N-acetylneuraminyl)-D-galactosyl-D-glucosylceramide/N-Acetylneuraminyl-D-galactosyl-N-acetyl-D-galactosaminyl-(N-acetylneuraminyl)-D-galactosyl-D-glucosylceramide binds 116833678 [MAG].
* 116833678 [MAG] activates TUBA8 group and DYNLL1/DYNLL2.
* 116831782 [SLAMF1] binds 116831782 [SLAMF1].
* 116831782 [SLAMF1] activates SH2D1A, SH2D1B, PTPN6/PTPN11/116824594 [PTPN11], INPP5D and CSK.
* SH2D1A activates FYN/FGR/LCK.
* FYN/FGR/LCK activates PRKCQ and INPP5D by phosphorylation.
* INPP5D indirectly activates DOK1/DOK2.
* DOK1/DOK2 indirectly activates RASA1.
* SH2D1B activates FYN/FGR.
* FYN/FGR activates PLCG1/PLCG2/116815149 [PLCG1] by phosphorylation.
* PLCG1/PLCG2/116815149 [PLCG1] indirectly activates Calcium cation.
* PLCG1/PLCG2/116815149 [PLCG1] indirectly activates MAPK1.
* CD244/116831881 [CD244] binds CD48.
* CD48 activates SH2D1A, SH2D1B, PTPN6/PTPN11/116824594 [PTPN11], INPP5D and CSK.
* CD226 binds NECTIN2.
* NECTIN3 group (NECTIN3, NECTIN1, NECTIN2, NECTIN4) binds NECTIN3.
* NECTIN3 activates AFDN.
* TIGIT binds NECTIN3.
* NECTIN1/NECTIN4 binds NECTIN4.
* NECTIN4 activates AFDN.
* CADM1 group (CADM1, CADM2, CADM3, NECTIN1, 116818407 [CADM4]) binds CADM3.
* CADM3 activates CASK, MPP3/PALS2 and EPB41L1/EPB41L2/EPB41L3.
* MPP3/PALS2 indirectly activates ACTB group.
* CASK indirectly activates ACTB group.
* EPB41L1/EPB41L2/EPB41L3 indirectly activates ACTB group.
* CADM2 group (CADM1, CADM2, NECTIN3, CADM3) binds CADM1.
* CADM1 activates CASK, MPP3/PALS2 and EPB41L1/EPB41L2/EPB41L3.
* CD2 binds CD48.
* 116831788 [LY9] binds 116831788 [LY9].
* 116831788 [LY9] activates SH2D1A, SH2D1B, PTPN6/PTPN11/116824594 [PTPN11], INPP5D and CSK.
* CD48 binds CD244/116831881 [CD244].
* CD244/116831881 [CD244] activates SH2D1A, SH2D1B, PTPN6/PTPN11/116824594 [PTPN11], INPP5D and CSK.
* SLAMF6 binds SLAMF6.
* SLAMF6 activates SH2D1A, SH2D1B, PTPN6/PTPN11/116824594 [PTPN11], INPP5D and CSK.
* CRTAM binds CADM1.
* NECTIN2 binds CD226.
* CD226 activates the complex of ITGAL/ITGB2 + FYN/FGR and GRB2.
* GRB2 activates LCP2.
* GRB2 indirectly activates PIK3R2 group (PIK3R2, PIK3R3, PIK3R1, PIK3CB, PIK3CD, PIK3CA).
* PIK3R2 group indirectly activates AKT1/AKT2/AKT3.
* AKT1/AKT2/AKT3 inhibits FOXO1 by phosphorylation.
* LCP2 indirectly activates VAV2/VAV1/VAV3.
* VAV2/VAV1/VAV3 indirectly activates PLCG1/PLCG2/116815149 [PLCG1].
* CD80 binds CD28.
* CD28 activates PIK3R2 group and GRB2.
* PIK3R2 group indirectly activates PDPK1.
* PDPK1 indirectly activates AKT1/AKT2/AKT3.
* NECTIN3/NECTIN2 binds TIGIT.
* TIGIT activates GRB2.
* GRB2 activates INPP5D.
* INPP5D indirectly inhibits MAP2K1/MAP2K2, PIK3R2 group and TRAF6.
* NECTIN1 binds CD96.
* CD96 activates GRB2.

[Genes]
* MYLK2 (116816818): myosin light chain kinase 2, skeletal/cardiac muscle isoform X1 [K00907; EC 2.7.11.18]
* MYLK3 (116823503): myosin light chain kinase 3 [K00907; EC 2.7.11.18]
* MYLK4 (116832025): myosin light chain kinase family member 4 isoform X1 [K00907; EC 2.7.11.18]
* 116834662: myosin light chain kinase, smooth muscle-like [K00907; EC 2.7.11.18]
* MYLK (116834732): myosin light chain kinase, smooth muscle isoform X1 [K00907; EC 2.7.11.18]
* PIK3CB (116819437): phosphatidylinositol 4,5-bisphosphate 3-kinase catalytic subunit beta isoform [K00922; EC 2.7.1.153]
* PIK3CD (116821938): phosphatidylinositol 4,5-bisphosphate 3-kinase catalytic subunit delta isoform isoform X1 [K00922; EC 2.7.1.153]
* PIK3CA (116826683): phosphatidylinositol 4,5-bisphosphate 3-kinase catalytic subunit alpha isoform [K00922; EC 2.7.1.153]
* 116815149: 1-phosphatidylinositol 4,5-bisphosphate phosphodiesterase gamma-1-like [K01116; EC 3.1.4.11]
* PLCG1 (116817342): 1-phosphatidylinositol 4,5-bisphosphate phosphodiesterase gamma-1 isoform X1 [K01116; EC 3.1.4.11]
* CTNNB1 (116815223): catenin beta-1 isoform X1 [K02105]
* PIK3R2 (116826231): phosphatidylinositol 3-kinase regulatory subunit beta [K02649]
* PIK3R3 (116839230): phosphatidylinositol 3-kinase regulatory subunit gamma isoform X1 [K02649]
* PIK3R1 (116839322): phosphatidylinositol 3-kinase regulatory subunit alpha isoform X1 [K02649]
* PRKCA (116822411): protein kinase C alpha type isoform X1 [K02677; EC 2.7.11.13]
* GSK3B (116836359): glycogen synthase kinase-3 beta isoform X1 [K03083; EC 2.7.11.26]
* INPP5D (116837323): phosphatidylinositol 3,4,5-trisphosphate 5-phosphatase 1 [K03084; EC 3.1.3.86]
* TRAF6 (116839265): TNF receptor-associated factor 6 [K03175; EC 2.3.2.27]
* FGA (116824069): fibrinogen alpha chain [K03903]
* FGB (116824068): fibrinogen beta chain [K03904]
* FGG (116824070): fibrinogen gamma chain [K03905]
* PARD3 (116823558): partitioning defective 3 homolog isoform X1 [K04237]
* RASA1 (116826152): Ras GTPase-activating protein 1 [K04352]
* FGFR1 (116821412): fibroblast growth factor receptor 1 isoform X1 [K04362; EC 2.7.10.1]
* GRB2 (116832265): growth factor receptor-bound protein 2 [K04364]
* MAP2K1 (116816669): dual specificity mitogen-activated protein kinase kinase 1 isoform X1 [K04368; EC 2.7.12.2]
* MAP2K2 (116819019): dual specificity mitogen-activated protein kinase kinase 2 [K04369; EC 2.7.12.2]
* MAPK1 (116822806): mitogen-activated protein kinase 1 [K04371; EC 2.7.11.24]
* RAC1 (116837603): ras-related C3 botulinum toxin substrate 1 [K04392]
* CDC42 (116817598): cell division control protein 42 homolog isoform X1 [K04393]
* PAK1 (116819624): serine/threonine-protein kinase PAK 1 [K04409; EC 2.7.11.1]
* PAK2 (116839734): serine/threonine-protein kinase PAK 2 [K04410; EC 2.7.11.1]
* MAPK8 (116834967): mitogen-activated protein kinase 8 isoform X1 [K04440; EC 2.7.11.24]
* MAPK10 (116836546): mitogen-activated protein kinase 10 isoform X1 [K04440; EC 2.7.11.24]
* MAPK9 (116837726): mitogen-activated protein kinase 9 isoform X1 [K04440; EC 2.7.11.24]
* MAPK12 (116818466): mitogen-activated protein kinase 12 isoform X1 [K04441; EC 2.7.11.24]
* MAPK11 (116818471): mitogen-activated protein kinase 11 isoform X1 [K04441; EC 2.7.11.24]
* MAPK14 (116839140): mitogen-activated protein kinase 14 [K04441; EC 2.7.11.24]
* MAPK13 (116839153): mitogen-activated protein kinase 13 [K04441; EC 2.7.11.24]
* AKT1 (116818117): RAC-alpha serine/threonine-protein kinase [K04456; EC 2.7.11.1]
* AKT2 (116833862): RAC-beta serine/threonine-protein kinase isoform X1 [K04456; EC 2.7.11.1]
* AKT3 (116837011): RAC-gamma serine/threonine-protein kinase isoform X1 [K04456; EC 2.7.11.1]
* RHOA (116816496): transforming protein RhoA [K04513]
* 116818892: transforming protein RhoA-like [K04513]
* APP (116825711): amyloid beta A4 protein [K04520]
* IL1RAP (116823029): interleukin-1 receptor accessory protein isoform X1 [K04723]
* SCN8A (116827806): voltage-gated sodium channel type VIII alpha [K04840]
* 116814746: potassium voltage-gated channel Shaker-related subfamily A member 1 [K04874]
* KCNA2 (116839146): potassium voltage-gated channel Shaker-related subfamily A member 2 [K04875]
* KCNA4 (116824523): potassium voltage-gated channel Shaker-related subfamily A member 4 [K04877]
* KCNA6 (116814747): potassium voltage-gated channel Shaker-related subfamily A member 6 [K04879]
* KCNQ2 (116816798): potassium voltage-gated channel KQT-like subfamily member 2 [K04927]
* KCNQ3 (116833469): potassium voltage-gated channel KQT-like subfamily member 3 [K04928]
* TRPC6 (116822634): transient receptor potential cation channel subfamily C member 6 [K04969]
* KDR (116826031): vascular endothelial growth factor receptor 2 isoform X1 [K05098; EC 2.7.10.1]
* NTRK3 (116840111): NT-3 growth factor receptor isoform X1 [K05101; EC 2.7.10.1]
* IL1RAPL1 (116816698): interleukin-1 receptor accessory protein-like 1 isoform X1 [K05170]
* IL1RAPL2 (116817200): X-linked interleukin-1 receptor accessory protein-like 2 [K05170]
* CD80 (116839112): T-lymphocyte activation antigen CD80 [K05412]
* BAIAP2 (116834889): brain-specific angiogenesis inhibitor 1-associated protein 2 isoform X1 [K05627]
* 116834911: brain-specific angiogenesis inhibitor 1-associated protein 2-like isoform X1 [K05627]
* MAGI1 (116815814): atrophin-1 interacting protein 3 (BAI1-associated protein 1) [K05631]
* CDH1 (116819568): cadherin-1 [K05689]
* ACTB (116817560): actin, cytoplasmic 1 [K05692]
* 116819599: actin, cytoplasmic 2-like [K05692]
* 116820837: actin, cytoplasmic 1-like [K05692]
* ACTRT3 (116826762): actin-related protein T3 [K05692]
* ACTL8 (116828998): actin-like protein 8 [K05692]
* 116834747: actin, cytoplasmic type 5-like [K05692]
* ACTG1 (116834818): actin, cytoplasmic 2 [K05692]
* 116836264: actin, cytoplasmic type 5 [K05692]
* 116836306: actin, cytoplasmic type 5 [K05692]
* ACTBL2 (116839424): actin, cytoplasmic type 5-like isoform X1 [K05692]
* PTPRF (116816691): receptor-type tyrosine-protein phosphatase F isoform X1 [K05695; EC 3.1.3.48]
* PTPN6 (116821041): tyrosine-protein phosphatase non-receptor type 6 isoform X1 [K05697; EC 3.1.3.48]
* ACTN1 (116821503): alpha-actinin-1 isoform X1 [K05699]
* ACTN4 (116822423): alpha-actinin-4 isoform X1 [K05699]
* VCL (116819532): LOW QUALITY PROTEIN: vinculin [K05700]
* TJP1 (116824426): tight junction protein ZO-1 isoform X1 [K05701]
* AFDN (116825252): afadin isoform X1 [K05702]
* FYN (116820271): tyrosine-protein kinase Fyn isoform X1 [K05703; EC 2.7.10.2]
* FGR (116837932): tyrosine-protein kinase Fgr isoform X1 [K05703; EC 2.7.10.2]
* SRC (116817358): proto-oncogene tyrosine-protein kinase Src isoform X1 [K05704; EC 2.7.10.2]
* ITGAL (116827359): integrin alpha-L [K05718]
* ITGB1 (116835873): integrin beta-1 [K05719]
* PTK2 (116838184): focal adhesion kinase 1 isoform X1 [K05725; EC 2.7.10.2]
* BCAR1 (116831920): breast cancer anti-estrogen resistance protein 1 [K05726]
* CSK (116836263): tyrosine-protein kinase CSK [K05728; EC 2.7.10.4]
* VAV2 (116817428): guanine nucleotide exchange factor VAV2 isoform X1 [K05730]
* VAV1 (116826502): proto-oncogene vav isoform X1 [K05730]
* VAV3 (116838491): guanine nucleotide exchange factor VAV3 isoform X1 [K05730]
* PAK3 (116817152): serine/threonine-protein kinase PAK 3 isoform X1 [K05733; EC 2.7.11.1]
* PAK4 (116822389): serine/threonine-protein kinase PAK 4 isoform X1 [K05734; EC 2.7.11.1]
* PAK6 (116837813): serine/threonine-protein kinase PAK 6-like isoform X1 [K05735; EC 2.7.11.1]
* PAK5 (116836500): serine/threonine-protein kinase PAK 5 isoform X1 [K05736; EC 2.7.11.1]
* GIT1 (116829752): ARF GTPase-activating protein GIT1 isoform X1 [K05737]
* ARPC5L (116817443): actin-related protein 2/3 complex subunit 5-like protein isoform X1 [K05754]
* ARPC5 (116820469): actin-related protein 2/3 complex subunit 5 [K05754]
* ARPC4 (116835775): actin-related protein 2/3 complex subunit 4 [K05755]
* ARPC3 (116836751): actin-related protein 2/3 complex subunit 3 [K05756]
* ARPC1B (116826316): actin-related protein 2/3 complex subunit 1B [K05757]
* ARPC1A (116826323): actin-related protein 2/3 complex subunit 1A [K05757]
* ARPC2 (116815779): actin-related protein 2/3 complex subunit 2 isoform X1 [K05758]
* PXN (116829057): paxillin isoform X1 [K05760]
* RDX (116822796): radixin [K05762]
* MSN (116816584): moesin isoform X1 [K05763]
* LYN (116834646): tyrosine-protein kinase Lyn isoform X1 [K05854; EC 2.7.10.2]
* LCK (116829146): tyrosine-protein kinase Lck [K05856; EC 2.7.10.2]
* PLCG2 (116816699): 1-phosphatidylinositol 4,5-bisphosphate phosphodiesterase gamma-2 [K05859; EC 3.1.4.11]
* PRKCI (116826750): protein kinase C iota type [K06069; EC 2.7.11.13]
* NECTIN1 (116824827): nectin-1 isoform X1 [K06081]
* LMO7 (116836324): LIM domain only protein 7 isoform X1 [K06084]
* 116824816: synovial sarcoma, X breakpoint 2 interacting protein [K06085]
* SSX2IP (116835762): afadin- and alpha-actinin-binding protein isoform X1 [K06085]
* SORBS1 (116831842): sorbin and SH3 domain-containing protein 1 isoform X1 [K06086]
* 116834309: junctional adhesion molecule A-like isoform X1 [K06089]
* 116834316: junctional adhesion molecule A-like [K06089]
* PARD6A (116833726): partitioning defective protein 6 [K06093]
* PARD6G (116837094): partitioning defective protein 6 [K06093]
* PARD6B (116838667): partitioning defective protein 6 [K06093]
* MPDZ (116818054): multiple PDZ domain protein [K06095]
* TJP2 (116837457): tight junction protein 2 [K06098]
* CASK (116840102): peripheral plasma membrane protein CASK isoform X1 [K06103; EC 2.7.11.1]
* SPTAN1 (116835206): spectrin alpha chain, non-erythrocytic 1 isoform X1 [K06114]
* SPTBN1 (116819760): spectrin beta chain, non-erythrocytic 1 isoform X1 [K06115]
* SPTBN5 (116832807): spectrin beta chain, non-erythrocytic 5 isoform X1 [K06115]
* SPTBN4 (116833834): LOW QUALITY PROTEIN: spectrin beta chain, non-erythrocytic 4 [K06115]
* PDPK1 (116830167): 3-phosphoinositide-dependent protein kinase 1 isoform X1 [K06276; EC 2.7.11.1]
* CD2 (116839131): T-cell surface antigen CD2 [K06449]
* 116815115: LOW QUALITY PROTEIN: integrin alpha-M-like [K06461]
* ITGB2 (116829076): integrin beta-2 isoform X1 [K06464]
* CD28 (116817106): T-cell-specific surface glycoprotein CD28 [K06470]
* CD48 (116831786): CD48 antigen-like [K06479]
* ITGA4 (116826806): integrin alpha-4 [K06483]
* ITGA5 (116828451): integrin alpha-5 isoform X1 [K06484]
* 116832449: intercellular adhesion molecule 5-like [K06490]
* NCAM1 (116820847): neural cell adhesion molecule 1 isoform X1 [K06491]
* NCAM2 (116834676): neural cell adhesion molecule 2 [K06491]
* ITGB3 (116839510): integrin beta-3 isoform X1 [K06493]
* SLAMF6 (116831781): SLAM family member 6 [K06511]
* CD96 (116838901): T-cell surface protein tactile isoform X1 [K06517]
* NECTIN2 (116819083): nectin-2 isoform X1 [K06531]
* 116831782: signaling lymphocytic activation molecule-like isoform X1 [K06536]
* 116825397: C-type lectin domain family 10 member A-like [K06563]
* 116825787: hepatic lectin-like [K06563]
* CD226 (116838323): CD226 antigen [K06567]
* 116831788: T-lymphocyte surface antigen Ly-9-like [K06570]
* CD244 (116831785): natural killer cell receptor 2B4 isoform X1 [K06582]
* 116831881: natural killer cell receptor 2B4-like [K06582]
* NECTIN3 (116838897): nectin-3 [K06592]
* NECTIN4 (116825354): nectin-4 isoform X1 [K06593]
* ABL1 (116835135): tyrosine-protein kinase ABL1 isoform X1 [K06619; EC 2.7.10.2]
* NRP1 (116824033): neuropilin-1 isoform X1 [K06724]
* JAM2 (116825713): junctional adhesion molecule B [K06735]
* CDH2 (116835846): cadherin-2 [K06736]
* ROBO1 (116816329): roundabout, axon guidance receptor 1 [K06753]
* ROBO2 (116835857): roundabout, axon guidance receptor 2 [K06754]
* ROBO3 (116818792): roundabout, axon guidance receptor 3 [K06755]
* NRCAM (116832640): neuronal cell adhesion molecule [K06756]
* NFASC (116832050): neurofascin [K06757]
* CNTN1 (116820549): contactin 1 [K06759]
* CNTN2 (116832052): contactin 2 [K06760]
* MPZ (116816137): myelin protein zero [K06770]
* 116833678: myelin associated glycoprotein [K06771]
* PTPRD (116838316): receptor-type tyrosine-protein phosphatase delta isoform X24 [K06777; EC 3.1.3.48]
* PTPRS (116822254): receptor-type tyrosine-protein phosphatase S [K06778; EC 3.1.3.48]
* CADM3 (116826938): cell adhesion molecule 3 [K06780]
* CADM1 (116834175): cell adhesion molecule 1 [K06781]
* CADM2 (116819687): cell adhesion molecule 2 [K06782]
* 116818407: cell adhesion molecule 4 [K06783]
* ROBO4 (116818795): roundabout, axon guidance receptor 4 [K06784]
* JAM3 (116837746): junctional adhesion molecule 3 [K06785]
* IGSF5 (116830968): junctional adhesion molecule 4 [K06786]
* ESAM (116818775): endothelial cell adhesion molecule [K06787]
* CXADR (116815472): coxsackievirus and adenovirus receptor [K06788]
* CLMP (116837758): adipocyte-specific adhesion molecule [K06789]
* NRP2 (116824140): neuropilin-2 isoform X1 [K06819]
* PLXNA1 (116827100): plexin A [K06820]
* PLXNA2 (116832976): plexin A [K06820]
* PLXNA4 (116839336): plexin A [K06820]
* SLIT2 (116817614): slit 2 [K06839]
* 116832365: netrin 1 [K06843]
* NTN3 (116836036): netrin 1 [K06843]
* NTN1 (116837353): netrin 1 [K06843]
* FOXO1 (116833569): forkhead box protein O1 [K07201]
* 116824594: tyrosine-protein phosphatase non-receptor type 11-like isoform X1 [K07293; EC 3.1.3.48]
* PTPN11 (116836789): tyrosine-protein phosphatase non-receptor type 11 isoform X1 [K07293; EC 3.1.3.48]
* LCP2 (116838458): lymphocyte cytosolic protein 2 [K07361]
* TUBA8 (116815626): tubulin alpha-8 chain isoform X1 [K07374]
* 116815630: tubulin alpha [K07374]
* 116827755: tubulin alpha [K07374]
* 116827756: tubulin alpha [K07374]
* 116830675: tubulin alpha [K07374]
* 116831562: tubulin alpha [K07374]
* 116835050: tubulin alpha [K07374]
* 116835051: tubulin alpha [K07374]
* 116835056: tubulin alpha [K07374]
* 116839928: tubulin alpha [K07374]
* TUBB3 (116819573): tubulin beta-3 chain [K07375]
* TUBB4B (116824669): tubulin beta [K07375]
* TUBB1 (116826099): tubulin beta-1 chain isoform X1 [K07375]
* TUBB6 (116830202): tubulin beta-6 chain isoform X1 [K07375]
* TUBB4A (116830764): tubulin beta [K07375]
* 116835510: tubulin beta [K07375]
* 116835511: tubulin beta [K07375]
* TUBB (116835979): tubulin beta chain [K07375]
* NLGN4X (116819507): neuroligin-4, X-linked [K07378]
* NLGN1 (116820158): neuroligin-1 [K07378]
* NLGN2 (116828327): neuroligin-2 [K07378]
* NLGN3 (116833385): neuroligin-3 isoform X1 [K07378]
* CNTNAP1 (116820374): contactin associated protein 1 [K07379]
* 116825806: contactin associated protein-like 2 [K07380]
* UNC5C (116814765): netrin receptor unc-5 [K07521]
* UNC5A (116823166): netrin receptor unc-5 [K07521]
* UNC5D (116826533): netrin receptor unc-5 [K07521]
* UNC5B (116826690): netrin receptor unc-5 [K07521]
* LRRC4C (116833148): netrin-G1 ligand [K07523]
* SRGAP1 (116818547): SLIT-ROBO Rho GTPase-activating protein 1 isoform X1 [K07526]
* SRGAP3 (116827055): SLIT-ROBO Rho GTPase-activating protein 3 isoform X1 [K07526]
* SRGAP2 (116832077): SLIT-ROBO Rho GTPase-activating protein 2 [K07526]
* RAP1B (116834442): ras-related protein Rap-1b [K07836]
* 116822408: ADP-ribosylation factor 6-like isoform X1 [K07941]
* ARF6 (116828134): ADP-ribosylation factor 6 [K07941]
* SH2D1B (116816203): SH2 domain-containing protein 1B [K07989]
* SH2D1A (116815309): SH2 domain-containing protein 1A [K07990]
* EZR (116832493): ezrin [K08007]
* RAPGEF2 (116838340): Rap guanine nucleotide exchange factor 2 [K08018]
* RAPGEF6 (116818329): Rap guanine nucleotide exchange factor 6 [K08020]
* PTPRZ1 (116831588): receptor-type tyrosine-protein phosphatase zeta isoform X1 [K08114; EC 3.1.3.48]
* TRIO (116822681): triple functional domain protein isoform X1 [K08810; EC 2.7.11.1]
* ANK2 (116826979): ankyrin-2 [K09255]
* ANK3 (116828387): ankyrin-3 isoform X1 [K09259]
* MYH9 (116825607): myosin-9 isoform X1 [K10352]
* 116832354: myosin heavy chain 9/10/11/14 [K10352]
* MYH11 (116832588): myosin-11 isoform X1 [K10352]
* MYH10 (116837341): myosin-10 isoform X1 [K10352]
* DYNLL1 (116820919): dynein light chain LC8-type [K10418]
* DYNLL2 (116824235): dynein light chain LC8-type [K10418]
* MAP2 (116816084): microtubule-associated protein 2 [K10430]
* MYL6B (116827768): myosin light chain 6 [K12751]
* MYL6 (116827773): myosin light chain 6 [K12751]
* MYL9 (116818593): myosin regulatory light polypeptide 9 [K12755]
* 116830661: myosin regulatory light chain 12 [K12757]
* 116830662: myosin regulatory light chain 12 [K12757]
* CD2AP (116823193): CD2-associated protein isoform X1 [K13738]
* DOK1 (116825695): docking protein 1 [K14752]
* RIMS1 (116820316): regulating synaptic membrane exocytosis protein 1 isoform X1 [K15291]
* ERC1 (116834565): ELKS/Rab6-interacting/CAST family member 1 isoform X1 [K16072]
* TIGIT (116822761): T-cell immunoreceptor with Ig and ITIM domains [K16350]
* LRFN5 (116816508): leucine-rich repeat and fibronectin type-III domain-containing protein 5 [K16358]
* 116822386: leucine-rich repeat and fibronectin type-III domain-containing protein 5 [K16358]
* LRRC4B (116823919): netrin-G3 ligand [K16360]
* CRTAM (116837734): cytotoxic and regulatory T-cell molecule [K16361]
* GLDN (116823798): gliomedin [K16364]
* IQGAP1 (116818044): ras GTPase-activating-like protein IQGAP1 isoform X1 [K16848]
* 116838795: actin-related protein 2-B-like [K17260]
* ACTR2 (116840133): actin-related protein 2 isoform X1 [K17260]
* MBP (116820653): myelin basic protein [K17269]
* PRKCQ (116820853): protein kinase C theta type isoform X1 [K18052; EC 2.7.11.13]
* NPHS2 (116834228): podocin [K18268]
* 116817569: actin-related protein 3 [K18584]
* ACTR3 (116826776): actin-related protein 3 [K18584]
* PMP22 (116822895): peripheral myelin protein 22 [K19289]
* PRKCB (116818245): protein kinase C beta type isoform X1 [K19662; EC 2.7.11.13]
* 116832380: LOW QUALITY PROTEIN: protein kinase C gamma type-like [K19663; EC 2.7.11.13]
* NCK2 (116830510): NCK adaptor protein 2 [K19862]
* MTSS2 (116833724): protein MTSS 2 [K20128]
* MTSS1 (116838368): protein MTSS 1 isoform X1 [K20128]
* DOK2 (116836906): docking protein 2 [K20234]
* GRIP2 (116827080): glutamate receptor-interacting protein 2 isoform X1 [K20251]
* GRIP1 (116829790): glutamate receptor-interacting protein 1 isoform X1 [K20251]
* CASKIN1 (116823679): LOW QUALITY PROTEIN: caskin-1 [K21952]
* CASKIN2 (116832262): caskin-2 isoform X1 [K21952]
* WASL (116818134): neural Wiskott-Aldrich syndrome protein isoform X1 [K23612]
* SPTBN2 (116835661): spectrin beta chain, non-erythrocytic 2 isoform X1 [K23932]
* EPB41L1 (116818596): band 4.1-like protein 1/2/3 [K23961]
* EPB41L2 (116820323): band 4.1-like protein 1/2/3 [K23961]
* EPB41L3 (116828008): band 4.1-like protein 1/2/3 [K23961]
* MPP3 (116820331): MAGUK p55 subfamily member 3 [K24049]
* NPHS1 (116818447): nephrin [K24496]
* 116828752: myelin P2 protein [K24977]
* SLITRK1 (116818194): SLIT and NTRK-like protein 1 [K25832]
* SLITRK2 (116836479): SLIT and NTRK-like protein 2 [K25833]
* SLITRK3 (116821457): SLIT and NTRK-like protein 3 [K25834]
* SLITRK5 (116833508): SLIT and NTRK-like protein 5 [K25836]
* SLITRK6 (116818193): SLIT and NTRK-like protein 6 [K25837]
* KIRREL2 (116818443): Kirrel/Neph family protein [K25874]
* KIRREL3 (116819923): Kirrel/Neph family protein [K25874]
* KIRREL1 (116831898): Kirrel/Neph family protein [K25874]
* PPFIA2 (116817773): liprin-alpha-2 isoform X1 [K26226]
* PPFIA1 (116822547): liprin-alpha-1 isoform X1 [K26226]
* PPFIA4 (116837307): LOW QUALITY PROTEIN: liprin-alpha-4 [K26226]
* JAML (116822946): junctional adhesion molecule-like [K28137]
* PALS2 (116821001): MAGUK p55 subfamily member 6 [K28619]
